Organism: Prasinoderma coloniale
Source: MapMan bin assignment (PLAZA 5.0)

Genes assigned to this bin (1):
- PRCOL_00003477

MapMan bin: RNA processing > pre-mRNA splicing > U2-type-intron-specific major spliceosome > U4/U6 U5 small nuclear ribonucleoprotein particle (snRNP) > protein factor (PRPF3)
Identifier: 16.2.1.5.3
Parent bin: RNA processing > pre-mRNA splicing > U2-type-intron-specific major spliceosome > U4/U6 U5 small nuclear ribonucleoprotein particle (snRNP)
